Pathway: Endocrine resistance - Gorilla gorilla gorilla (western lowland gorilla)
KEGG pathway ggo01522
Organism: Gorilla gorilla gorilla (western lowland gorilla) (Eukaryotes > Animals > Mammals > Primates)
Projected from a reference pathway through KEGG orthologs, so not all of it need apply to this organism.
Class: Human Diseases > Drug resistance: antineoplastic

Interactions and regulation (reference wiring, genes placed by orthology)
* Endoxifen inhibits ESR1/ESR2.
* Fulvestrant (JAN/USP/INN) inhibits ESR1/ESR2.
* Estradiol-17beta has lost its interaction with ESR1/ESR2.
* ESR1/ESR2 binds NCOA3 group (NCOA3, MED1, CARM1, 101142167 [CARM1]).
* Estradiol-17beta activates GPER1.
* GPER1 activates GNAS/101132215 [GNAS].
* GNAS/101132215 [GNAS] activates SRC and ADCY1 group (ADCY1, ADCY2, ADCY3, ADCY4, ADCY5, ADCY6, ADCY7, ADCY8, ADCY9).
* SRC activates MMP2/MMP9.
* MMP2/MMP9 activates HBEGF.
* HBEGF activates HBEGF.
* HBEGF activates EGFR.
* EGFR activates SHC1 group (SHC1, SHC2, SHC3, SHC4) and PIK3CA group (PIK3CA, PIK3CD, PIK3CB, PIK3R3, PIK3R1, PIK3R2).
* SHC1 group activates GRB2.
* GRB2 activates SOS1/SOS2.
* SOS1/SOS2 activates HRAS/KRAS/NRAS.
* HRAS/KRAS/NRAS activates ARAF/BRAF/RAF1.
* ARAF/BRAF/RAF1 activates MAP2K1/MAP2K2 by phosphorylation.
* MAP2K1/MAP2K2 activates MAPK3/MAPK1 by phosphorylation.
* MAPK3/MAPK1 activates JUN and FOS by phosphorylation.
* PIK3CA group indirectly activates AKT2/AKT3/AKT1.
* AKT2/AKT3/AKT1 indirectly activates MTOR.
* MTOR activates RPS6KB1/RPS6KB2.
* RPS6KB1/RPS6KB2 activates NCOA3 group, ESR1/ESR2 and FOS/JUN/SP1 by phosphorylation.
* NCOA3 group binds FOS/JUN/SP1.
* ADCY1 group activates 3',5'-Cyclic AMP.
* 3',5'-Cyclic AMP activates PRKACB/PRKACG/PRKACA.
* PRKACB/PRKACG/PRKACA inhibits ARAF/BRAF/RAF1 by phosphorylation.
* PRKACB/PRKACG/PRKACA activates ESR1/ESR2, NCOA3 group, FOS/JUN/SP1 and RPS6KB1/RPS6KB2 by phosphorylation.
* ESR1/ESR2 binds NCOR1.
* IGF1 activates IGF1R.
* IGF1R activates SHC1 group and PIK3CA group.
* GPER1 binds PTK2 and SRC.
* PTK2 binds SRC.
* PTK2 activates PIK3CA group.
* Tamoxifen (INN) activates GPER1.
* ERBB2 activates SHC1 group and PIK3CA group.
* NCOA3 group binds SRC.
* SRC activates ESR1/ESR2, NCOA3 group and FOS/JUN/SP1 by phosphorylation.
* MAPK12 group (MAPK12, MAPK11, MAPK13, MAPK14) activates ESR1/ESR2, NCOA3 group and FOS/JUN/SP1 by phosphorylation.
* JAG1/JAG2 activates NOTCH1 group (NOTCH1, NOTCH2, NOTCH3, NOTCH4).
* BCL2 inhibits BAX, BAD and BIK.
* MAPK8/MAPK10/MAPK9 activates ESR1/ESR2, NCOA3 group and FOS/JUN/SP1 by phosphorylation.
* MDM2 inhibits TP53.
* TP53 activates CDKN2A, CDKN2C, CDKN1A and CDKN1B.
* CDKN1A inhibits CDK4.
* CDK4 inhibits RB1.
* RB1 inhibits E2F1/E2F2/E2F3.
* CDKN2A inhibits CDK4.
* CDKN1B inhibits CDK4.
* CDKN2C inhibits CDK4.
* CCND1/101144860 [CCND1] activates CDK4.
* DLL4/DLL3/DLL1 activates NOTCH1 group.

Genes
* PIK3CA (101143811): phosphatidylinositol 4,5-bisphosphate 3-kinase catalytic subunit alpha isoform [K00922; EC 2.7.1.153]
* PIK3CD (101146434): phosphatidylinositol 4,5-bisphosphate 3-kinase catalytic subunit delta isoform isoform X1 [K00922; EC 2.7.1.153]
* PIK3CB (101152123): phosphatidylinositol 4,5-bisphosphate 3-kinase catalytic subunit beta isoform [K00922; EC 2.7.1.153]
* MMP2 (101147102): 72 kDa type IV collagenase [K01398; EC 3.4.24.24]
* MMP9 (101138361): matrix metalloproteinase-9 [K01403; EC 3.4.24.35]
* CDK4 (101147065): cyclin-dependent kinase 4 [K02089; EC 2.7.11.22]
* BAD (101151128): bcl2-associated agonist of cell death [K02158]
* BAX (101152769): apoptosis regulator BAX isoform X3 [K02159]
* BCL2 (101136123): apoptosis regulator Bcl-2 [K02161]
* NOTCH1 (109024942): neurogenic locus notch homolog protein 1 [K02599]
* PIK3R3 (101129336): phosphatidylinositol 3-kinase regulatory subunit gamma isoform X1 [K02649]
* PIK3R1 (101130978): phosphatidylinositol 3-kinase regulatory subunit alpha isoform X2 [K02649]
* PIK3R2 (101135298): phosphatidylinositol 3-kinase regulatory subunit beta [K02649]
* HRAS (101136425): GTPase HRas isoform X1 [K02833]
* SOS1 (101130824): son of sevenless homolog 1 isoform X1 [K03099]
* SOS2 (101137539): son of sevenless homolog 2 [K03099]
* GPER1 (101134828): G-protein coupled estrogen receptor 1 [K04246]
* PRKACB (101134260): cAMP-dependent protein kinase catalytic subunit beta isoform X1 [K04345; EC 2.7.11.11]
* PRKACG (101151469): cAMP-dependent protein kinase catalytic subunit gamma [K04345; EC 2.7.11.11]
* PRKACA (129528907): cAMP-dependent protein kinase catalytic subunit alpha isoform X1 [K04345; EC 2.7.11.11]
* EGFR (101126190): epidermal growth factor receptor isoform X1 [K04361; EC 2.7.10.1]
* GRB2 (101133976): growth factor receptor-bound protein 2 [K04364]
* BRAF (101145098): serine/threonine-protein kinase B-raf isoform X1 [K04365; EC 2.7.11.1]
* RAF1 (101136454): RAF proto-oncogene serine/threonine-protein kinase isoform X3 [K04366; EC 2.7.11.1]
* MAP2K1 (101132391): dual specificity mitogen-activated protein kinase kinase 1 isoform X1 [K04368; EC 2.7.12.2]
* MAP2K2 (101126885): dual specificity mitogen-activated protein kinase kinase 2 [K04369; EC 2.7.12.2]
* MAPK3 (101135988): LOW QUALITY PROTEIN: mitogen-activated protein kinase 3 [K04371; EC 2.7.11.24]
* MAPK1 (101140164): mitogen-activated protein kinase 1 [K04371; EC 2.7.11.24]
* FOS (101127590): proto-oncogene c-Fos [K04379]
* MAPK8 (101124033): mitogen-activated protein kinase 8 isoform X2 [K04440; EC 2.7.11.24]
* MAPK10 (101133141): mitogen-activated protein kinase 10 isoform X1 [K04440; EC 2.7.11.24]
* MAPK9 (101152026): mitogen-activated protein kinase 9 isoform X1 [K04440; EC 2.7.11.24]
* MAPK12 (101134492): mitogen-activated protein kinase 12 isoform X1 [K04441; EC 2.7.11.24]
* MAPK11 (101134843): mitogen-activated protein kinase 11 [K04441; EC 2.7.11.24]
* MAPK13 (101148438): mitogen-activated protein kinase 13 isoform X3 [K04441; EC 2.7.11.24]
* MAPK14 (101152640): mitogen-activated protein kinase 14 isoform X1 [K04441; EC 2.7.11.24]
* JUN (101145729): transcription factor AP-1 [K04448]
* TP53 (101133524): cellular tumor antigen p53 isoform X3 [K04451]
* AKT2 (101137723): RAC-beta serine/threonine-protein kinase isoform X1 [K04456; EC 2.7.11.1]
* AKT3 (101138019): RAC-gamma serine/threonine-protein kinase [K04456; EC 2.7.11.1]
* AKT1 (129526696): RAC-alpha serine/threonine-protein kinase [K04456; EC 2.7.11.1]
* CCND1 (101130447): G1/S-specific cyclin-D1 [K04503]
* 101144860: G1/S-specific cyclin-D1 [K04503]
* 101132215: neuroendocrine secretory protein 55 [K04632]
* GNAS (109023045): guanine nucleotide-binding protein G(s) subunit alpha isoform X10 [K04632]
* NCOR1 (101148051): nuclear receptor corepressor 1 isoform X1 [K04650]
* SP1 (129525695): transcription factor Sp1 isoform X1 [K04684]
* RPS6KB1 (101126746): ribosomal protein S6 kinase beta-1 isoform X1 [K04688; EC 2.7.11.1]
* RPS6KB2 (101134525): ribosomal protein S6 kinase beta-2 [K04688; EC 2.7.11.1]
* ERBB2 (101140885): receptor tyrosine-protein kinase erbB-2 isoform X2 [K05083; EC 2.7.10.1]
* IGF1R (101154546): insulin-like growth factor 1 receptor isoform X1 [K05087; EC 2.7.10.1]
* IGF1 (101154397): insulin-like growth factor I isoform X4 [K05459]
* ABCB11 (101126121): bile salt export pump isoform X2 [K05664]
* SRC (101153251): proto-oncogene tyrosine-protein kinase Src [K05704; EC 2.7.10.2]
* PTK2 (101128620): focal adhesion kinase 1 isoform X1 [K05725; EC 2.7.10.2]
* 101142167: LOW QUALITY PROTEIN: histone-arginine methyltransferase CARM1 [K05931; EC 2.1.1.319]
* CARM1 (129528882): histone-arginine methyltransferase CARM1 isoform X1 [K05931; EC 2.1.1.319]
* DLL4 (101123716): delta-like protein 4 [K06051]
* DLL3 (101126422): delta-like protein 3 isoform X3 [K06051]
* DLL1 (101154591): delta-like protein 1 [K06051]
* JAG1 (101129307): protein jagged-1 [K06052]
* SHC1 (101136424): SHC-transforming protein 1 isoform X3 [K06279]
* RB1 (101133237): retinoblastoma-associated protein isoform X1 [K06618]
* E2F3 (101138211): transcription factor E2F3 isoform X3 [K06620]
* CDKN2A (101145463): cyclin-dependent kinase inhibitor 2A isoform X1 [K06621]
* CDKN2C (101125732): cyclin-dependent kinase inhibitor 2C [K06622]
* CDKN1B (101147653): cyclin-dependent kinase inhibitor 1B [K06624]
* CDKN1A (101126640): cyclin-dependent kinase inhibitor 1 isoform X1 [K06625]
* MDM2 (101129964): E3 ubiquitin-protein ligase Mdm2 isoform X1 [K06643; EC 2.3.2.27]
* MTOR (101138990): serine/threonine-protein kinase mTOR [K07203; EC 2.7.11.1]
* KRAS (101144039): GTPase KRas isoform X1 [K07827]
* NRAS (101146562): GTPase NRas [K07828]
* ADCY1 (101125943): adenylate cyclase type 1 [K08041; EC 4.6.1.1]
* ADCY2 (101141389): adenylate cyclase type 2 [K08042; EC 4.6.1.1]
* ADCY3 (101144031): adenylate cyclase type 3 isoform X4 [K08043; EC 4.6.1.1]
* ADCY4 (101125890): adenylate cyclase type 4 isoform X1 [K08044; EC 4.6.1.1]
* ADCY5 (101150181): adenylate cyclase type 5 isoform X2 [K08045; EC 4.6.1.1]
* ADCY6 (101139873): adenylate cyclase type 6 [K08046; EC 4.6.1.1]
* ADCY7 (101126268): adenylate cyclase type 7 isoform X1 [K08047; EC 4.6.1.1]
* ADCY8 (101142672): adenylate cyclase type 8 isoform X1 [K08048; EC 4.6.1.1]
* ADCY9 (101145410): adenylate cyclase type 9 [K08049; EC 4.6.1.1]
* HBEGF (101138938): proheparin-binding EGF-like growth factor [K08523]
* ESR1 (101138953): estrogen receptor isoform X1 [K08550]
* ESR2 (101142471): estrogen receptor beta isoform X1 [K08551]
* ARAF (101134493): serine/threonine-protein kinase A-Raf [K08845; EC 2.7.11.1]
* E2F2 (129533700): transcription factor E2F2 isoform X1 [K09389]
* NCOA3 (101136145): nuclear receptor coactivator 3 isoform X2 [K11256; EC 2.3.1.48]
* MED1 (101144445): mediator of RNA polymerase II transcription subunit 1 [K15144]
* SHC2 (101129046): SHC-transforming protein 2 [K17447]
* SHC3 (101127418): SHC-transforming protein 3 isoform X2 [K17448]
* SHC4 (101154420): SHC-transforming protein 4 [K17449]
* E2F1 (101137595): transcription factor E2F1 [K17454]
* 101142890: cytochrome P450 2D6 [K17712; EC 1.14.14.1]
* 109025371: cytochrome P450 2D6 [K17712; EC 1.14.14.1]
* 115931944: cytochrome P450 2D6-like [K17712; EC 1.14.14.1]
* BIK (101154227): Bcl-2-interacting killer [K18452]
* NOTCH2 (101149786): neurogenic locus notch homolog protein 2 [K20994]
* NOTCH3 (101134343): neurogenic locus notch homolog protein 3 [K20995]
* NOTCH4 (101150579): neurogenic locus notch homolog protein 4 isoform X1 [K20996]
* JAG2 (101132154): protein jagged-2 [K21635]
